Solute transport > carrier-mediated transport > MFS superfamily > DHA-1 family > metal chelator transporter (TCR)
Solanum lycopersicum, MapMan bin assignment (MapMan store resource 539)

Identifier: 24.2.2.2.2
Parent bin: Solute transport > carrier-mediated transport > MFS superfamily > DHA-1 family

Genes assigned to this bin (6):
- LOC101246199 (uncharacterized LOC101246199)
- LOC101247670 (uncharacterized LOC101247670)
- LOC101248671 (uncharacterized LOC101248671)
- LOC101250386 (uncharacterized LOC101250386)
- LOC101267067 (uncharacterized LOC101267067)
- Solyc11g007140
